Organism: Streptomyces olivochromogenes. Proteins placed by automatic annotation (unreviewed entries).

Sub-pathway: 7,8-diaminononanoate from 8-amino-7-oxononanoate (SAM route)
Step 1 of 1: adenosylmethionine--8-amino-7-oxononanoate transaminase (EC 2.6.1.62). Genes: bioA (SO3561_06281, A0A250VKJ4)
  (8S)-8-amino-7-oxononanoate + S-adenosyl-L-methionine = S-adenosyl-4-methylsulfanyl-2-oxobutanoate + (7R,8S)-7,8-diammoniononanoate [RHEA:16861]

Sub-pathway: biotin from 7,8-diaminononanoate
Step 1 of 2: dethiobiotin synthase (EC 6.3.3.3). Genes: bioD (SO3561_06280, A0A250VKJ6)
  (7R,8S)-7,8-diammoniononanoate + CO2 + ATP = (4R,5S)-dethiobiotin + ADP + phosphate + 3 H(+) [RHEA:15805]
Step 2 of 2: biotin synthase (EC 2.8.1.6). Genes: bioB (SO3561_06282, A0A250VKY5)
  (4R,5S)-dethiobiotin + (sulfur carrier)-SH + 2 reduced [2Fe-2S]-[ferredoxin] + 2 S-adenosyl-L-methionine = (sulfur carrier)-H + biotin + 2 5'-deoxyadenosine + 2 L-methionine + 2 oxidized [2Fe-2S]-[ferredoxin] [RHEA:22060]

Pathway: biotin biosynthesis (cofactor biosynthesis) in Streptomyces olivochromogenes.
